Organism: Moesziomyces antarcticus. Proteins placed by automatic annotation (unreviewed entries).

Sub-pathway: acetoacetate and fumarate from L-phenylalanine
Step 6 of 6: fumarylacetoacetase (EC 3.7.1.2). Genes: PAN0_007c3087 (A0A081CDX5), PAN0_009c3912 (A0A081CG98), PSANT_03830 (A0A5C3FP26), PSANT_04400 (A0A5C3FQL3)
  4-fumarylacetoacetate + H2O = acetoacetate + fumarate + H(+) [RHEA:10244]

Not placed at a step:
Other members. Genes: PAN0_007c3083 (A0A081CDX1), PSANT_03834 (A0A5C3FNZ4)

Pathway: L-phenylalanine degradation (amino-acid degradation) in Moesziomyces antarcticus.
